Organism: Coffea canephora
Source: MapMan bin assignment (PLAZA 5.0)

Genes assigned to this bin (2):
- Cc09_g00280
- Cc05_g01610

MapMan bin: Secondary metabolism > terpenoids > mevalonate pathway > acetyl-CoA C-acyltransferase
Identifier: 9.1.1.1
Parent bin: Secondary metabolism > terpenoids > mevalonate pathway
